Pathway: Carbapenem biosynthesis - Mycobacterium marseillense
KEGG pathway mmal00332
Organism: Mycobacterium marseillense (Prokaryotes > Bacteria > Actinomycetota > Mycobacterium)
Genes are placed on KEGG's reference pathway by orthology. The organism may not use every step.
Class: Metabolism > Biosynthesis of other secondary metabolites

Carbapenems are broad-spectrum beta-lactam antibiotics, which are often considered as the antibiotics of last resort. A naturally occurring carbapenem, thienamycin, was first discovered in Streptomyces cattleya. This diagram shows how a simple carbapenem, carbapenem-3-carboxylate, is synthesized from malonyl-CoA and pyrroline-5-carboxylate. For structurally complex carbapenems, such as thienamycin, olivanic acid, epi-thienamycin and carbapenems of the OA-6129 group, uncertainty remains about the mechanism and timing for the inversion of the C-5 carbapenam bridgehead, the desaturation of the C-2/C-3 bond and the attachment of the C-2 and C-6 side chains.

## Reactions
  L-Glutamate => L-Glutamyl 5-phosphate. ATP + L-Glutamate <=> ADP + L-Glutamyl 5-phosphate (R00239, EC 2.7.2.11). Catalysed by glutamate 5-kinase: CKJ54_07700.
  L-Glutamyl 5-phosphate => L-Glutamate 5-semialdehyde. L-Glutamate 5-semialdehyde + Orthophosphate + NADP+ <=> L-Glutamyl 5-phosphate + NADPH + H+ (R03313, EC 1.2.1.41). Catalysed by glutamate-5-semialdehyde dehydrogenase: CKJ54_07745.
